Target: Lmo1
Organism: Mus musculus (translated from human by orthology)
Evidence: text mining, prediction, high-throughput screens or automatic expansion of pathway diagrams; not curated as such by hand
Identifier: Q924W9
Protein name: Rhombotin-1

Text-mined or predicted regulation:
- Egr1 (Early growth response protein 1) induces transcription of Lmo1 [ExTRI, PAZAR, DoRothEA confidence D; PMID 22355284]
- Ets2 (Protein C-ets-2) induces transcription of Lmo1 [ExTRI; PMID 22355284]
- Gata3 (Trans-acting T-cell-specific transcription factor GATA-3) induces transcription of Lmo1 [ExTRI; PMID 23302769]
- Lmo2 (Rhombotin-2) induces transcription of Lmo1 [ExTRI; PMID 9204936]
- Mybl2 (Myb-related protein B) induces transcription of Lmo1 [ExTRI; PMID 22023451]
- Shox2 (Short stature homeobox protein 2) induces transcription of Lmo1 [ExTRI; PMID 22194193]
- Tal1 (T-cell acute lymphocytic leukemia protein 1 homolog) induces transcription of Lmo1 [ExTRI, PAZAR, DoRothEA confidence D; PMID 23302769]
- Transcription factors without a cited paper, each regulates transcription of Lmo1: Ctcf [ENCODE-proximal, PAZAR, ReMap, DoRothEA confidence B]; Esr1, Fos, Gata2, Mitf, Sox2, Stat1, Znf263 [PAZAR, DoRothEA confidence D]; Pdx1 [JASPAR, ReMap, DoRothEA confidence C]; Rad21 [ENCODE-proximal]; Tfap2c [JASPAR, PAZAR, DoRothEA confidence C]; Twist1 [ReMap, DoRothEA confidence D]